A KEGG organism pathway
Organism: Burkholderia vietnamiensis G4 (Prokaryotes > Bacteria > Betaproteobacteria > Burkholderia)
Derived from the reference map by orthology, which does not show that the pathway is active here.

Reaction sequence 1:
1) D-Galactonate => 2-Dehydro-3-deoxy-D-galactonate. D-Galactonate <=> 2-Dehydro-3-deoxy-D-galactonate + H2O (R03033, EC 4.2.1.6). Catalysed by galactonate dehydratase: Bcep1808_2778.
2) 2-Dehydro-3-deoxy-D-galactonate => 2-Dehydro-3-deoxy-6-phospho-D-galactonate. ATP + 2-Dehydro-3-deoxy-D-galactonate <=> ADP + 2-Dehydro-3-deoxy-6-phospho-D-galactonate (R03387, EC 2.7.1.58). Catalysed by 2-dehydro-3-deoxygalactonokinase: Bcep1808_0593.
3) 2-Dehydro-3-deoxy-6-phospho-D-galactonate => D-Glyceraldehyde 3-phosphate. 2-Dehydro-3-deoxy-6-phospho-D-galactonate <=> Pyruvate + D-Glyceraldehyde 3-phosphate (R01064, EC 4.1.2.21). Catalysed by 2-dehydro-3-deoxyphosphogalactonate aldolase: Bcep1808_0594.
4) D-Glyceraldehyde 3-phosphate => 3-Phospho-D-glyceroyl phosphate. D-Glyceraldehyde 3-phosphate + Orthophosphate + NAD+ <=> 3-Phospho-D-glyceroyl phosphate + NADH + H+ (R01061, EC 1.2.1.12). Catalysed by glyceraldehyde 3-phosphate dehydrogenase (phosphorylating): Bcep1808_0612.
5) 3-Phospho-D-glyceroyl phosphate => 3-Phospho-D-glycerate. ATP + 3-Phospho-D-glycerate <=> ADP + 3-Phospho-D-glyceroyl phosphate (R01512, EC 2.7.2.3). Catalysed by phosphoglycerate kinase: Bcep1808_2743.

Reaction sequence 2 (genes listed for only part of it):
1) D-Galactose <=> alpha-D-Galactose (R10619, EC 5.1.3.3). Catalysed by aldose 1-epimerase: Bcep1808_5646, Bcep1808_6453, Bcep1808_0600.
2) alpha-D-Galactose => alpha-D-Galactose 1-phosphate. Reaction R01092. No gene is listed for this step.
3) alpha-D-Galactose 1-phosphate + UDP-glucose <=> UDP-alpha-D-galactose + D-Glucose 1-phosphate. Reaction R00955. No gene is listed for this step.
4) UDP-alpha-D-galactose <=> UDP-glucose. UDP-glucose <=> UDP-alpha-D-galactose (R00291, EC 5.1.3.2). Catalysed by UDP-glucose 4-epimerase: Bcep1808_0822.

Further reactions:
D-Tagatose 6-phosphate <=> D-Tagatose 1,6-bisphosphate. D-Tagatose 6-phosphate + ATP <=> D-Tagatose 1,6-bisphosphate + ADP (R03236, EC 2.7.1.11). Catalysed by 6-phosphofructokinase 2: Bcep1808_6309.
D-Tagatose 1,6-bisphosphate <=> Glycerone phosphate + D-Glyceraldehyde 3-phosphate (R01069, EC 4.1.2.40). Catalysed by D-tagatose-1,6-bisphosphate aldolase subunit GatZ/KbaZ: Bcep1808_2710.
D-Tagatose 6-phosphate <=> D-Tagatose 1,6-bisphosphate. CTP + D-Tagatose 6-phosphate <=> CDP + D-Tagatose 1,6-bisphosphate (R03237, EC 2.7.1.11). Catalysed by 6-phosphofructokinase 2: Bcep1808_6309.
D-Tagatose 6-phosphate <=> D-Tagatose 1,6-bisphosphate. UTP + D-Tagatose 6-phosphate <=> UDP + D-Tagatose 1,6-bisphosphate (R03238, EC 2.7.1.11). Catalysed by 6-phosphofructokinase 2: Bcep1808_6309.
D-Tagatose 6-phosphate <=> D-Tagatose 1,6-bisphosphate. ITP + D-Tagatose 6-phosphate <=> IDP + D-Tagatose 1,6-bisphosphate (R03239, EC 2.7.1.11). Catalysed by 6-phosphofructokinase 2: Bcep1808_6309.
alpha-D-Glucose <=> alpha-D-Glucose 6-phosphate. ATP + alpha-D-Glucose <=> ADP + alpha-D-Glucose 6-phosphate (R01786, EC 2.7.1.2). Catalysed by glucokinase: Bcep1808_0881.
Galactan => D-Galactose. Galactan + H2O <=> D-Galactose + Galactan (R01105, EC 3.2.1.23). Catalysed by beta-galactosidase: Bcep1808_1284, Bcep1808_3827.
D-Glucose 1-phosphate <=> UDP-glucose. UTP + D-Glucose 1-phosphate <=> Diphosphate + UDP-glucose (R00289, EC 2.7.7.9). Catalysed by UTP--glucose-1-phosphate uridylyltransferase: Bcep1808_1402, Bcep1808_6508, Bcep1808_4479.
D-Glucose 1-phosphate <=> alpha-D-Glucose 6-phosphate (R00959, EC 5.4.2.2). Catalysed by phosphomannomutase / phosphoglucomutase: Bcep1808_0826, Bcep1808_6499.

Name of this pathway: Galactose metabolism - Burkholderia vietnamiensis G4
KEGG pathway bvi00052
Class: Metabolism > Carbohydrate metabolism

Modules complete in this genome:
Galactonate degradation, De Ley-Doudoroff pathway, galactonate => glycerate-3P (M00552)
